# Teichoic acid biosynthesis - Paraburkholderia atlantica CCGE1002
KEGG pathway bge00552
Organism: Paraburkholderia atlantica CCGE1002 (Prokaryotes > Bacteria > Betaproteobacteria > Paraburkholderia)
Projected from a reference pathway through KEGG orthologs, so not all of it need apply to this organism.
Class: Metabolism > Glycan biosynthesis and metabolism

[Reactions]
- di-trans,poly-cis-Undecaprenyl diphosphate => di-trans,poly-cis-Undecaprenyl phosphate. di-trans,poly-cis-Undecaprenyl diphosphate + H2O <=> di-trans,poly-cis-Undecaprenyl phosphate + Orthophosphate (R05627, EC 3.6.1.27). Catalysed by undecaprenyl-diphosphatase: BC1002_2336, BC1002_2070; undecaprenyl-diphosphatase: BC1002_5466.
